Pathway: RNA degradation - Procambarus clarkii (red swamp crayfish)
KEGG pathway pcla03018
Organism: Procambarus clarkii (red swamp crayfish) (Eukaryotes > Animals > other Arthropods > Crustaceans)
Projected from a reference pathway through KEGG orthologs, so not all of it need apply to this organism.
Class: Genetic Information Processing > Folding, sorting and degradation

Interactions and regulation (reference wiring, genes placed by orthology):
Key: -> activation, -| inhibition, => induced expression, =| repressed expression, --- binding, -+- dissociation, ..> indirect effect, -/- lost interaction, ... state change.
PAN2 --- PAN3
pAbp -> PAN3 (binding/association)
pAbp -> Pop2

Genes:
Pfk (123771962): ATP-dependent 6-phosphofructokinase-like isoform X1 [K00850; EC 2.7.1.11]
PNPase (123773870): polyribonucleotide nucleotidyltransferase [K00962; EC 2.7.7.8]
123746679: poly(A)-specific ribonuclease PARN [K01148; EC 3.1.13.4]
123758663: pre-piRNA 3'-exonuclease trimmer [K01148; EC 3.1.13.4]
123770960: poly(A)-specific ribonuclease PARN-like [K01148; EC 3.1.13.4]
123744847: non-canonical poly(A) RNA polymerase PAPD5/7 [K03514; EC 2.7.7.19]
Rrp4 (123755203): exosome complex component RRP4 [K03679]
Hsc70-5 (123774600): molecular chaperone DnaK [K04043]
Hsp60A (123771482): chaperonin GroEL [K04077; EC 5.6.1.7]
138369020: exosome complex component CSL4-like [K07573]
Cnot4 (123755379): CCR4-NOT transcription complex subunit 4 [K10643; EC 2.3.2.27]
Ski6 (123764280): exosome complex component RRP41 [K11600]
PAN2 (123763959): PAB-dependent poly(A)-specific ribonuclease subunit 2 [K12571; EC 3.1.13.4]
PAN3 (123762707): PAB-dependent poly(A)-specific ribonuclease subunit 3 [K12572]
Not3 (123773394): CCR4-NOT transcription complex subunit 3 [K12580]
Pop2 (123762575): CCR4-NOT transcription complex subunit 7/8 [K12581]
123768081: exosome complex exonuclease DIS3/RRP44 [K12585; EC 3.1.13.-]
123756711: exosome complex component RRP43 [K12586]
123756489: exosome complex component MTR3 [K12587]
123772169: exosome complex component RRP42 [K12589]
Rrp46 (123767659): exosome complex component RRP46 [K12590]
Rrp6 (123762496): exosome complex exonuclease RRP6 [K12591; EC 3.1.13.-]
123759997: exosome complex protein LRP1 [K12592]
Mpp6 (123771494): M-phase phosphoprotein 6, animal type [K12593]
123768266: exosome RNA helicase MTR4 [K12598; EC 5.6.2.6]
138358844: exosome RNA helicase MTR4-like isoform X1 [K12598; EC 5.6.2.6]
138349523: antiviral helicase SKI2 [K12599; EC 5.6.2.6]
123756732: superkiller protein 3 [K12600]
123757500: WD repeat-containing protein 61 [K12602]
Not1 (123770670): CCR4-NOT transcription complex subunit 1 [K12604]
123773361: CCR4-NOT transcription complex subunit 2 [K12605]
123754388: CCR4-NOT transcription complex subunit 9 [K12606]
Not10 (123766568): CCR4-NOT transcription complex subunit 10 [K12607]
DCP1 (123754457): mRNA-decapping enzyme 1B [K12611; EC 3.-.-.-]
123766750: mRNA-decapping enzyme subunit 2 [K12613; EC 3.6.1.62]
me31B (123755854): ATP-dependent RNA helicase DDX6/DHH1 [K12614; EC 5.6.2.7]
Edc3 (123768991): enhancer of mRNA-decapping protein 3 [K12615]
Ge-1 (123767548): enhancer of mRNA-decapping protein 4 [K12616]
Patr-1 (123749782): DNA topoisomerase 2-associated protein PAT1 [K12617]
pcm (123769866): 5'-3' exoribonuclease 1 [K12618; EC 3.1.13.-]
Rat1 (123747068): 5'-3' exoribonuclease 2 [K12619; EC 3.1.13.-]
LSm1 (123766263): U6 snRNA-associated Sm-like protein LSm1 [K12620]
123775339: U6 snRNA-associated Sm-like protein LSm2 [K12621]
LSm3 (123773143): U6 snRNA-associated Sm-like protein LSm3 [K12622]
123762061: U6 snRNA-associated Sm-like protein LSm4 [K12623]
123762090: U6 snRNA-associated Sm-like protein LSm5 [K12624]
123749675: U6 snRNA-associated Sm-like protein LSm6 isoform X1 [K12625]
138370312: U6 snRNA-associated Sm-like protein LSm6 isoform X1 [K12625]
LSm7 (123765833): U6 snRNA-associated Sm-like protein LSm7 [K12626]
123759044: U6 snRNA-associated Sm-like protein LSm8 [K12627]
pAbp (123774048): polyadenylate-binding protein 1A [K13126]
123763883: ATP-dependent RNA helicase DHX36 [K14442; EC 5.6.2.6]
123745678: U8 snoRNA-decapping enzyme [K16855; EC 3.6.1.62, 3.6.1.64]
